Energy Metabolism in Streptomyces griseofuscus NRRL B 5429
Subsystem of EMBL GEMs Streptomyces griseofuscus NRRL B 5429, a genome-scale metabolic model of Streptomyces griseofuscus NRRL B 5429. It holds 3 reactions and 3 genes.
The model file names no subsystems; reactions are grouped by the subsystem or pathway that their identifiers have in BiGG, VMH, KEGG or MetaCyc, so a group may be only a fragment of its pathway.

reaction | equation | compartment | EC | gene rule | PMID
FLNDPR2r: Flavodoxin : nadp reductase | 2 Flavodoxin reduced + H+ + Nicotinamide adenine dinucleotide - reduced + 2 Nicotinamide adenine dinucleotide phosphate <=> 2 Flavodoxin semi oxidized + Nicotinamide adenine dinucleotide + 2 Nicotinamide adenine dinucleotide phosphate - reduced | cytosol | - | - | -
HYD2: Hydrogenase (menaquinone8: 2 protons) | 2 H+ [cytosol] + H2 [cytosol] + Menaquinone 8 [cytosol] => Menaquinol 8 [cytosol] + 2 H+ [extracellular space] | several | - | HEP81_RS35720 and HEP81_RS35725 | -
SUCD3: Succinate dehydrogenase cytochrome b | Flavin adenine dinucleotide reduced + Ubiquinone => Flavin adenine dinucleotide oxidized + Ubiquinol | cytosol | - | HEP81_RS34450 | -